MapMan bin: Chromatin organisation > nucleosome remodeling > CHD chromatin remodeling activities
Species: Arabidopsis thaliana
Database: MapMan bin assignment (MapMan store resource 532)
Identifier: 12.4.7
Parent bin: Chromatin organisation > nucleosome remodeling
Child terms with annotated genes: Chromatin organisation > nucleosome remodeling > CHD chromatin remodeling activities > CHD1-type chromatin remodeling factor (CHR5) (1); Chromatin organisation > nucleosome remodeling > CHD chromatin remodeling activities > CHD3-type chromatin remodeling factor (PKL/PKR) (3)

Chromatin organisation > nucleosome remodeling > CHD chromatin remodeling activities > CHD1-type chromatin remodeling factor (CHR5) (1):
- CHR5 (chromatin remodeling 5)

Chromatin organisation > nucleosome remodeling > CHD chromatin remodeling activities > CHD3-type chromatin remodeling factor (PKL/PKR) (3):
CHR4, PKL, PKR2
